Pentose phosphate pathway in Porphyromonas gingivalis W83

Genome GCF_000007585.1 (Bacteroidota); 5 of 8 orthologous groups present.

- Pgl, 6-phosphogluconolactonase (COG0363; EC 3.1.1.31): PG_RS03525 (WP_004585340.1, 263 aa), PG_RS05665 (WP_004585575.1, 662 aa)
  6-phospho-D-glucono-1,5-lactone + H2O = 6-phospho-D-gluconate + H(+)
- Rpe, Ribulose-5-phosphate 3-epimerase (COG0036; EC 5.1.3.1): PG_RS07025 (WP_004584057.1, 218 aa)
  D-ribulose 5-phosphate = D-xylulose 5-phosphate
- RpiB, Ribose 5-phosphate isomerase B (COG0698; EC 5.3.1.6): PG_RS07680 (WP_004584753.1, 145 aa)
  aldehydo-D-ribose 5-phosphate = D-ribulose 5-phosphate
- TktA, Transketolase (COG0021; EC 2.2.1.1): PG_RS07685 (WP_005875401.1, 675 aa)
  D-sedoheptulose 7-phosphate + D-glyceraldehyde 3-phosphate = aldehydo-D-ribose 5-phosphate + D-xylulose 5-phosphate
- TalB, Transaldolase (COG0176; EC 2.2.1.2): PG_RS01050 (WP_004583877.1, 220 aa)
  D-sedoheptulose 7-phosphate + D-glyceraldehyde 3-phosphate = D-erythrose 4-phosphate + beta-D-fructose 6-phosphate
Not found in this genome: Zwf (COG0364), Gnd (COG0362), RpiA (COG0120)
